Carbohydrate-active enzymes of one genome, by CAZy family (locus or protein name [GenBank protein]).
Glycoside Hydrolases (GH) in 18 proteins; GlycosylTransferases (GT) in 21 proteins; Carbohydrate Esterases (CE) in 2 proteins; Carbohydrate-Binding Modules (CBM) in 4 proteins

GH1 (2): HF583_00390 [QTN12851.1]; HF583_03150 (LacG) [QTN13361.1]
GH2 (1): HF583_01270 [QTN13008.1]
GH4 (1): HF583_13080 [QTN15135.1]
GH13 (2): HF583_00570 [QTN12882.1]; HF583_12855 (TreC) [QTN15094.1]
GH20 (1): HF583_00785 [QTN12921.1]
GH32 (1): HF583_03960 [QTN13497.1]
GH33 (1): HF583_09660 [QTN15310.1]
GH35 (1): HF583_00680 [QTN12902.1]
GH73 (4): HF583_09320 [QTN14469.1]; HF583_05335 [QTN13718.1]; HF583_10160 [QTN14617.1]; HF583_01530 [QTN13058.1]
GH101 (1): HF583_00655 [QTN12897.1]
GHnc (3): HF583_01750 [QTN13100.1]; HF583_05130 [QTN13679.1]; HF583_06725 [QTN13984.1]
GT2 (6): HF583_11320 [QTN14835.1]; HF583_01585 [QTN13069.1]; HF583_09285 [QTN14463.1]; HF583_01575 [QTN13067.1]; HF583_11250 [QTN14822.1]; HF583_00805 (PgaC) [QTN12924.1]
GT4 (5): HF583_09270 [QTN14460.1]; HF583_00990 (GtfA) [QTN12961.1]; HF583_07210 (BshA) [QTN14072.1]; HF583_09255 [QTN14457.1]; HF583_02280 [QTN13200.1]
GT8 (1): HF583_00995 (GtfB) [QTN12962.1]
GT26 (1): HF583_11685 [QTN14901.1]
GT28 (2): HF583_09615 [QTN14517.1]; HF583_07370 [QTN14102.1]
GT51 (3): HF583_05540 [QTN13758.1]; HF583_07250 [QTN14080.1]; HF583_04380 (SgtB) [QTN13575.1]
GT119 (2): HF583_03730 [QTN13462.1]; HF583_08895 [QTN14389.1]
GTnc (1): HF583_11365 [QTN14842.1]
CE4 (1): HF583_00795 (IcaB) [QTN15244.1]
CE9 (1): HF583_00705 (NagA) [QTN12906.1]
CBM50 (2): HF583_00380 (SpA) [QTN12849.1]; HF583_07105 (EbpS) [QTN14054.1]
CBM50+CBM50 (1): HF583_11535 [QTN14873.1]
CBM50+CBM50+CBM50 (1): HF583_12965 [QTN15115.1]

This is Staphylococcus pseudintermedius 6109.